Organism: Aquilegia oxysepala
Source: MapMan bin assignment (PLAZA 5.0)

Genes assigned to this bin (1):
- Aqoxy7G00299

MapMan bin: Cell cycle organisation > organelle division > plastid division > peptidoglycan system > UDP-N-acetylmuramic acid pentapeptide formation > enzyme MurE
Identifier: 13.6.1.8.2.3
Parent bin: Cell cycle organisation > organelle division > plastid division > peptidoglycan system > UDP-N-acetylmuramic acid pentapeptide formation
